Polyprenyl Metabolism in Haloglycomyces albus DSM 45210
Subsystem of EMBL GEMs Haloglycomyces albus DSM 45210, a genome-scale metabolic model of Haloglycomyces albus DSM 45210. It holds 4 reactions and 1 gene.
The model file names no subsystems; reactions are grouped by the subsystem or pathway that their identifiers have in BiGG, VMH, KEGG or MetaCyc, so a group may be only a fragment of its pathway.

- Farnesyl diphosphate + 7 Isopentenyl diphosphate → 7 Diphosphate + (E,E,E,E,E,E,E,Z,Z) Decaprenyl diphosphate in the cytosol. DCPDPS, no gene assigned.
- Isopentenyl diphosphate + (E,E,E,E,E,E,E,Z,Z) Decaprenyl diphosphate → Diphosphate + Undecaprenyl diphosphate in the cytosol. UDPDPS2, encoded by WP_025272121.1.
- Farnesyl diphosphate + 7 Isopentenyl diphosphate → 7 Diphosphate + All trans Decaprenyl diphosphate in the cytosol. Decaprenyl synthase (EC 2.5.1.91), no gene assigned.
- Isopentenyl diphosphate + All trans Decaprenyl diphosphate → Diphosphate + Undecaprenyl diphosphate in the cytosol. Undecaprenyl-diphosphate synthase, encoded by WP_025272121.1.